L-cysteine biosynthesis in Canis lupus dingo

Class: Amino-acid biosynthesis. Proteins placed by automatic annotation (unreviewed entries).

Sub-pathway: L-cysteine from L-homocysteine and L-serine
Step 1 of 2: cystathionine beta-synthase (EC 4.2.1.22). Genes: ENSCAFG00020018761.1 (A0A8C0L2R3), CBS (A0A8C0L684), ENSCAFG00020018802.1 (A0A8C0R3P4)
  L-homocysteine + L-serine = L,L-cystathionine + H2O [RHEA:10112]
Step 2 of 2: cystathionine gamma-lyase (EC 4.4.1.1); homocysteine desulfhydrase (EC 4.4.1.2). Genes: CTH (A0A8C0KXE5)
  L,L-cystathionine + H2O = 2-oxobutanoate + L-cysteine + NH4(+) [RHEA:14005]
  L-homocysteine + H2O = 2-oxobutanoate + hydrogen sulfide + NH4(+) + H(+) [RHEA:14501]
  L-cysteine + H2O = hydrogen sulfide + pyruvate + NH4(+) + H(+) [RHEA:24931]
  L-homoserine = 2-oxobutanoate + NH4(+) [RHEA:24923]
  L-selenocystathionine + H2O = L-selenocysteine + 2-oxobutanoate + NH4(+) [RHEA:31151]
